Phenylalanine metabolism in Parabacteroides distasonis ERR1022330
Subsystem of AGORA2 Parabacteroides distasonis ERR1022330, a genome-scale metabolic model of Parabacteroides distasonis ERR1022330, version 2.01. It holds 14 reactions and 11 genes.
Reactions are grouped by the subsystem they have in other AGORA2 strains.

reaction | equation | compartment | EC | gene rule | PMID
DDPA: 3-deoxy-D-arabino-heptulosonate 7-phosphate synthetase | D-Erythrose 4-phosphate + H2O + Phosphoenolpyruvate => 2-Dehydro-3-deoxy-D-arabino-heptonate 7-phosphate + phosphate | cytoplasm | 4.1.2.15 | unknown genes and ERR1022330.contigs.RAST.CDS.334 | -
DHQS: 3-dehydroquinate synthase | 2-Dehydro-3-deoxy-D-arabino-heptonate 7-phosphate => 3-Dehydroquinate + phosphate | cytoplasm | 4.2.3.4 | ERR1022330.contigs.RAST.CDS.2857 | -
DHQTi: 3-dehydroquinate dehydratase, irreversible | 3-Dehydroquinate => 3-Dehydroshikimate + H2O | cytoplasm | 4.2.1.10 | ERR1022330.contigs.RAST.CDS.3235 | -
SHK3Dr: shikimate dehydrogenase | 3-Dehydroshikimate + H+ + NADPH <=> NADP+ + Shikimate | cytoplasm | 1.1.1.25 | ERR1022330.contigs.RAST.CDS.1301 | -
SHKK: shikimate kinase | ATP + Shikimate => ADP + H+ + Shikimate 5-phosphate | cytoplasm | 2.7.1.71 | ERR1022330.contigs.RAST.CDS.3725 | -
PSCVT: 3-phosphoshikimate 1-carboxyvinyltransferase | Phosphoenolpyruvate + Shikimate 5-phosphate <=> 5-O-(1-Carboxyvinyl)-3-phosphoshikimate + phosphate | cytoplasm | 2.5.1.19 | ERR1022330.contigs.RAST.CDS.3760 | -
CHORS: chorismate synthase | 5-O-(1-Carboxyvinyl)-3-phosphoshikimate => chorismate + phosphate | cytoplasm | 4.2.3.5 | ERR1022330.contigs.RAST.CDS.3213 | -
CHORM: chorismate mutase | chorismate => Prephenate | cytoplasm | 5.4.99.5 | - | -
LARGNAT: L-arogenate:2-oxoglutarate aminotransferase | L-Arogenate + Oxaloacetate <=> L-aspartate + Prephenate | cytoplasm | 2.6.1.57 | ERR1022330.contigs.RAST.CDS.333 | -
PPNDH: prephenate dehydratase | H+ + Prephenate => CO2 + H2O + keto-phenylpyruvate | cytoplasm | 4.2.1.51 | ERR1022330.contigs.RAST.CDS.332 | -
IOR2: indolepyruvate ferredoxin oxidoreductase (phenylpyvurate) | CoA + Oxidized ferredoxin + H+ + keto-phenylpyruvate <=> CO2 + Reduced ferredoxin + phenylacetyl-CoA(4-) | cytoplasm | 1.2.7.8 | - | -
PACCOALr: phenylacetate-CoA ligase | ATP + CoA + phenylacetate <=> AMP + phenylacetyl-CoA(4-) + Diphosphate | cytoplasm | 6.2.1.30 | - | -
PHETA1: Phenylalanine Transaminase | 2-Oxoglutarate + L-phenylalanine <=> L-glutamate + keto-phenylpyruvate | cytoplasm | 2.6.1.1, 2.6.1.42, 2.6.1.5, 2.6.1.57, 2.6.1.58, 2.6.1.9 | ERR1022330.contigs.RAST.CDS.333 or (ERR1022330.contigs.RAST.CDS.4320 and unknown gene) | -
PPOR: Phenylpyruvate:Oxygen Oxidoreductase (Hydroxylating, Decarboxylating) | O2 + keto-phenylpyruvate => 2-Hydroxyphenylacetate + CO2 | cytoplasm | 1.13.11.27 | ERR1022330.contigs.RAST.CDS.3595 | -